DNA damage response > base excision repair (BER) > DNA phosphatase (ZDP)
Oropetium thomaeum, MapMan bin assignment (PLAZA 5.0)

Identifier: 14.5.6
Parent bin: DNA damage response > base excision repair (BER)

Genes assigned to this bin (1):
- Ot_Chr3_g12425
